MapMan bin: Amino acid metabolism > degradation > lysine > piperideine-6-carboxylate dehydrogenase
Species: Oryza alta
Database: MapMan bin assignment (PLAZA 5.0)
Identifier: 4.2.4.2
Parent bin: Amino acid metabolism > degradation > lysine

Genes assigned to this bin (2):
- GWHGAZTO051564
- GWHGAZTO097994
